Secondary metabolism > terpenoids > terpene biosynthesis > triterpenoid synthase
Triticum dicoccoides, MapMan bin assignment (PLAZA 5.0)

Identifier: 9.1.4.3
Parent bin: Secondary metabolism > terpenoids > terpene biosynthesis

Genes assigned to this bin (20):
LOC119288430 LOC119290044 LOC119293087 LOC119298740 LOC119312872 LOC119315173 LOC119323019 LOC119325416 LOC119340556 TRIDC2BG004270 TRIDC2BG058960 TRIDC4AG000270 TRIDC4AG070700 TRIDC5BG000880 TRIDC6AG014390 TRIDC6AG014490 TRIDC6BG015270 TRIDC7AG000260 TRIDC7AG000590 TRIDC7AG030050
